L-proline biosynthesis in Acidaminococcus intestini RyC-MR95

Class: Amino-acid biosynthesis. Proteins placed by automatic annotation (unreviewed entries).

Sub-pathway: L-glutamate 5-semialdehyde from L-glutamate
Step 1 of 2: glutamate 5-kinase (EC 2.7.2.11). Genes: proB (Acin_0260, G4Q7X5)
  L-glutamate + ATP = L-glutamyl 5-phosphate + ADP [RHEA:14877]
Step 2 of 2: glutamate-5-semialdehyde dehydrogenase (EC 1.2.1.41). Genes: proA (Acin_0261, G4Q7X6)
  L-glutamate 5-semialdehyde + phosphate + NADP(+) = L-glutamyl 5-phosphate + NADPH + H(+) [RHEA:19541]

Sub-pathway: L-proline from L-glutamate 5-semialdehyde
Step 1 of 1: pyrroline-5-carboxylate reductase (EC 1.5.1.2). Genes: proC (Acin_0856, G4Q5I2)
  L-proline + NAD(+) = (S)-1-pyrroline-5-carboxylate + NADH + 2 H(+) [RHEA:14105]
  L-proline + NADP(+) = (S)-1-pyrroline-5-carboxylate + NADPH + 2 H(+) [RHEA:14109]
